Gluconeogenesis in Permianibacter aggregans HW001

Genome GCF_009756665.1 (Gammaproteobacteria); 4 of 6 orthologous groups present.

- PpsA, Phosphoenolpyruvate synthase/pyruvate phosphate dikinase (COG0574; EC 2.7.9.1;EC 2.7.9.2): E2H98_RS18660 (WP_133587303.1, 791 aa)
- PckA, Phosphoenolpyruvate carboxykinase, ATP-dependent (COG1866; EC 4.1.1.49): E2H98_RS02540 (WP_133587492.1, 518 aa)
- Fbp, Fructose-1,6-bisphosphatase (COG0158; EC 3.1.3.11): E2H98_RS06280 (WP_133592215.1, 334 aa)
- SuhB, Archaeal fructose-1,6-bisphosphatase (COG0483; EC 3.1.3.11): E2H98_RS02230 (WP_133592913.1, 263 aa)
Not found in this genome: PckG (COG1274), FbpC (COG3855)
